Protein translocation > nucleus > nucleocytoplasmic transport > nuclear pore complex (NPC) > inner ring > NUP205 scaffold nucleoporin
Arabidopsis thaliana, MapMan bin assignment (Mercator4 X4, Ensembl Plants 39)

Identifier: 23.5.1.1.2.1
Parent bin: Protein translocation > nucleus > nucleocytoplasmic transport > nuclear pore complex (NPC) > inner ring

Genes assigned to this bin (1):
- EMB3142 (nuclear pore complex protein (DUF3414))
